MapMan bin: Lipid metabolism > lipid droplet-associated activities > peroxygenase (CALEOSIN/CLO/PXG)
Species: Lupinus albus
Database: MapMan bin assignment (PLAZA 5.0)
Identifier: 5.9.3
Parent bin: Lipid metabolism > lipid droplet-associated activities

Genes assigned to this bin (14):
Lalb_Chr02g0150631, Lalb_Chr02g0150641, Lalb_Chr10g0095821, Lalb_Chr10g0095831, Lalb_Chr10g0095841, Lalb_Chr10g0095851, Lalb_Chr10g0095861, Lalb_Chr10g0095871, Lalb_Chr10g0095881, Lalb_Chr10g0095911, Lalb_Chr10g0095921, Lalb_Chr10g0096051, Lalb_Chr17g0338541, Lalb_Chr21g0311151
